# Thiamine metabolism - Spirosoma sp. KCTC 42546
KEGG pathway spik00730
Organism: Spirosoma sp. KCTC 42546 (Prokaryotes > Bacteria > Bacteroidota > Spirosoma)
The steps and any description are KEGG's general ones. This genome's genes are matched to them by orthology.
Only part of this genome's gene assignments is listed here.
Class: Metabolism > Metabolism of cofactors and vitamins

[Thiamine salvage pathway, HMP/HET => TMP (module M00899, complete in this genome)]
1. 5-(2-Hydroxyethyl)-4-methylthiazole => 4-Methyl-5-(2-phosphooxyethyl)thiazole. ATP + 5-(2-Hydroxyethyl)-4-methylthiazole <=> ADP + 4-Methyl-5-(2-phosphooxyethyl)thiazole (R04448, EC 2.7.1.50). Catalysed by hydroxyethylthiazole kinase: thiM (EXU85_27060).
2. New starting compound: 4-Amino-5-hydroxymethyl-2-methylpyrimidine => 4-Amino-2-methyl-5-(phosphooxymethyl)pyrimidine. ATP + 4-Amino-5-hydroxymethyl-2-methylpyrimidine <=> ADP + 4-Amino-2-methyl-5-(phosphooxymethyl)pyrimidine (R03471, EC 2.7.1.49). Catalysed by hydroxymethylpyrimidine/phosphomethylpyrimidine kinase: thiD (EXU85_27070).
3. 4-Amino-2-methyl-5-(phosphooxymethyl)pyrimidine => 4-Amino-5-hydroxymethyl-2-methylpyrimidine diphosphate. ATP + 4-Amino-2-methyl-5-(phosphooxymethyl)pyrimidine <=> ADP + 4-Amino-5-hydroxymethyl-2-methylpyrimidine diphosphate (R04509, EC 2.7.4.7). Catalysed by hydroxymethylpyrimidine/phosphomethylpyrimidine kinase: thiD.
4. 4-Amino-5-hydroxymethyl-2-methylpyrimidine diphosphate + 4-Methyl-5-(2-phosphooxyethyl)thiazole => Thiamin monophosphate. 4-Amino-5-hydroxymethyl-2-methylpyrimidine diphosphate + 4-Methyl-5-(2-phosphooxyethyl)thiazole <=> Diphosphate + Thiamin monophosphate (R03223, EC 2.5.1.3). Catalysed by thiamine-phosphate pyrophosphorylase: thiE (EXU85_27065).

[Thiamine biosynthesis, archaea, AIR (+ NAD+) => TMP/TPP (module M00896, partly present)]
1. Glycine + NAD+ => ADP-5-ethyl-4-methylthiazole-2-carboxylate. Reaction R12026.
2. ADP-5-ethyl-4-methylthiazole-2-carboxylate => 2-(2-Carboxy-4-methylthiazol-5-yl)ethyl phosphate. Reaction R10711.
3. New starting compound: Aminoimidazole ribotide => 4-Amino-2-methyl-5-(phosphooxymethyl)pyrimidine. Reaction R03472.
4. 4-Amino-2-methyl-5-(phosphooxymethyl)pyrimidine => 4-Amino-5-hydroxymethyl-2-methylpyrimidine diphosphate. Reaction R04509 (thiD), as in step 3 of module M00899.
5. 4-Amino-5-hydroxymethyl-2-methylpyrimidine diphosphate + 2-(2-Carboxy-4-methylthiazol-5-yl)ethyl phosphate => Thiamin monophosphate. 4-Amino-5-hydroxymethyl-2-methylpyrimidine diphosphate + 2-(2-Carboxy-4-methylthiazol-5-yl)ethyl phosphate <=> Thiamin monophosphate + Diphosphate + CO2 (R10712, EC 2.5.1.3). Catalysed by thiamine-phosphate pyrophosphorylase: thiE.
6. Thiamin monophosphate => Thiamin diphosphate. ATP + Thiamin monophosphate <=> ADP + Thiamin diphosphate (R00617, EC 2.7.4.16). Catalysed by thiamine-monophosphate kinase: thiL (EXU85_33110).

[Further reactions]
  Glycine => Iminoglycine. Glycine + Oxygen <=> Iminoglycine + Hydrogen peroxide (R07463, EC 1.4.3.19). Catalysed by glycine oxidase: EXU85_25000.
  Thiamin monophosphate => Thiamine. Thiamin monophosphate + H2O <=> Thiamine + Orthophosphate (R02135, EC 3.1.3.100). Catalysed by ribosome biogenesis GTPase / thiamine phosphate phosphatase: rsgA (EXU85_02200).
  Thiamine => Thiamin diphosphate. ATP + Thiamine <=> AMP + Thiamin diphosphate (R00619, EC 2.7.6.2). Catalysed by thiamine pyrophosphokinase: EXU85_18795.
  Thiamin diphosphate => Thiamin monophosphate. Thiamin diphosphate + H2O <=> Thiamin monophosphate + Orthophosphate (R00615, EC 3.6.1.-). Catalysed by ribosome biogenesis GTPase / thiamine phosphate phosphatase: rsgA.
  Thiamin diphosphate => Thiamin triphosphate. Thiamin diphosphate + ADP <=> Thiamin triphosphate + AMP (R11319, EC 2.7.4.3). Catalysed by adenylate kinase: EXU85_33765.
  Thiamine => 4-Amino-5-hydroxymethyl-2-methylpyrimidine + 5-(2-Hydroxyethyl)-4-methylthiazole. Thiamine + H2O <=> 4-Amino-5-hydroxymethyl-2-methylpyrimidine + 5-(2-Hydroxyethyl)-4-methylthiazole + H+ (R02133, EC 3.5.99.2). Catalysed by thiaminase (transcriptional activator TenA): tenA (EXU85_27075).
  4-Amino-5-aminomethyl-2-methylpyrimidine => 4-Amino-5-hydroxymethyl-2-methylpyrimidine. 4-Amino-5-aminomethyl-2-methylpyrimidine + H2O <=> 4-Amino-5-hydroxymethyl-2-methylpyrimidine + Ammonia (R09993, EC 3.5.99.2). Catalysed by thiaminase (transcriptional activator TenA): tenA.
  D-Glyceraldehyde 3-phosphate + Pyruvate => 1-Deoxy-D-xylulose 5-phosphate. Pyruvate + D-Glyceraldehyde 3-phosphate <=> 1-Deoxy-D-xylulose 5-phosphate + CO2 (R05636, EC 2.2.1.7). Catalysed by 1-deoxy-D-xylulose-5-phosphate synthase: EXU85_34345.
  [Enzyme]-cysteine + L-Cysteine => [Enzyme]-S-sulfanylcysteine. [Enzyme]-cysteine + L-Cysteine <=> [Enzyme]-S-sulfanylcysteine + L-Alanine (R07460, EC 2.8.1.7). Catalysed by cysteine desulfurase: EXU85_12310.

[Modules complete in this genome]
  Thiamine salvage pathway, HMP/HET => TMP (M00899)
